Target: Tacr3
Organism: Mus musculus (translated from human by orthology)
Identifier: P47937
Protein name: Neuromedin-K receptor

Regulation collected from pathway and interaction resources:
- Tac1 (Protachykinin-1) activates Tacr3 [CellPhoneDB, CellTalkDB, EMBRACE, Fantom5, Guide2Pharma, HPMR, HPRD, Ramilowski2015, STRING, Wang, connectomeDB2020, iTALK, scConnect; PMID 10189055, 10866201, 11226387, 1312036, 2176308, 7557266, 8990205, 9190866, 9272936]
- Tac3 (Tachykinin-3) activates Tacr3 [CellChatDB, CellPhoneDB, CellTalkDB, EMBRACE, Fantom5, Guide2Pharma, HPMR, HPRD, KEGG, KEGG-MEDICUS, Ramilowski2015, STRING, Wang, connectomeDB2020, iTALK; PMID 10189055, 10866201, 11226387, 1312036, 2176308, 7557266, 8990205, 9190866]
- Tac4 (Tachykinin-4) acts on Tacr3 [CellTalkDB, EMBRACE, Fantom5, HPMR, HPRD, Ramilowski2015, connectomeDB2020, iTALK; PMID 1178650311786500, 11786503]
- Binding partners, no direction known: Gprasp1 [HPRD, InnateDB; PMID 15452121]